A KEGG organism pathway
Organism: Syntrophotalea acetylenivorans (Prokaryotes > Bacteria > Thermodesulfobacteriota > Syntrophotalea)
Derived from the reference map by orthology, which does not show that the pathway is active here.

Reaction sequence 1 (genes listed for only part of it):
1) Tetrahydrofolate <=> 5,10-Methylenetetrahydrofolate. 5,10-Methylenetetrahydrofolate + Glycine + H2O <=> Tetrahydrofolate + L-Serine (R00945, EC 2.1.2.1). Catalysed by glycine hydroxymethyltransferase: glyA (A7E78_01855).
2) 5,10-Methylenetetrahydrofolate <=> 5,10-Methenyltetrahydrofolate. 5,10-Methylenetetrahydrofolate + NADP+ <=> 5,10-Methenyltetrahydrofolate + NADPH (R01220, EC 1.5.1.5). Catalysed by methylenetetrahydrofolate dehydrogenase (NADP+) / methenyltetrahydrofolate cyclohydrolase: A7E78_13500.
3) 5,10-Methenyltetrahydrofolate <=> 10-Formyltetrahydrofolate. 5,10-Methenyltetrahydrofolate + H2O <=> 10-Formyltetrahydrofolate + H+ (R01655, EC 3.5.4.9). Catalysed by methylenetetrahydrofolate dehydrogenase (NADP+) / methenyltetrahydrofolate cyclohydrolase: A7E78_13500.
4) 10-Formyltetrahydrofolate <=> Tetrahydrofolate. Reaction R00943. No gene is listed for this step.

Further reactions:
  5-Methyltetrahydrofolate <=> Tetrahydrofolate. 5-Methyltetrahydrofolate + L-Homocysteine <=> Tetrahydrofolate + L-Methionine (R00946, EC 2.1.1.13). Catalysed by 5-methyltetrahydrofolate--homocysteine methyltransferase: A7E78_00045, A7E78_11135; methionine synthase / methylenetetrahydrofolate reductase (NADH): A7E78_10905.
  5,10-Methylenetetrahydrofolate <=> Tetrahydrofolate. 5,10-Methylenetetrahydrofolate + dUMP + NADPH + H+ <=> Tetrahydrofolate + dTMP + NADP+ (R06613, EC 2.1.1.148). Catalysed by thymidylate synthase (FAD): A7E78_08265.
  5,10-Methylenetetrahydrofolate => 5-Methyltetrahydrofolate. 5-Methyltetrahydrofolate + NAD+ <=> 5,10-Methylenetetrahydrofolate + NADH + H+ (R07168, EC 1.5.1.54). Catalysed by methylenetetrahydrofolate reductase (NADH): A7E78_03650; methionine synthase / methylenetetrahydrofolate reductase (NADH): A7E78_10905.
  Folinic acid => 5,10-Methenyltetrahydrofolate. ATP + Folinic acid + H+ <=> ADP + Orthophosphate + 5,10-Methenyltetrahydrofolate (R02301, EC 6.3.3.2). Catalysed by 5-formyltetrahydrofolate cyclo-ligase: A7E78_12785.
  5,10-Methenyltetrahydrofolate => Tetrahydrofolate. 5'-Phosphoribosylglycinamide + 5,10-Methenyltetrahydrofolate + H2O <=> 5'-Phosphoribosyl-N-formylglycinamide + Tetrahydrofolate (R04326, EC 2.1.2.2). Catalysed by phosphoribosylglycinamide formyltransferase 1: A7E78_01655.
  10-Formyltetrahydrofolate => Tetrahydrofolate. L-Methionyl-tRNA + 10-Formyltetrahydrofolate <=> Tetrahydrofolate + N-Formylmethionyl-tRNA (R03940, EC 2.1.2.9). Catalysed by methionyl-tRNA formyltransferase: A7E78_10875, A7E78_05540.
  10-Formyltetrahydrofolate <=> Tetrahydrofolate. 10-Formyltetrahydrofolate + 5'-Phosphoribosylglycinamide <=> Tetrahydrofolate + 5'-Phosphoribosyl-N-formylglycinamide (R04325, EC 2.1.2.2). Catalysed by phosphoribosylglycinamide formyltransferase 1: A7E78_01655.
  10-Formyltetrahydrofolate <=> Tetrahydrofolate. 10-Formyltetrahydrofolate + 1-(5'-Phosphoribosyl)-5-amino-4-imidazolecarboxamide <=> Tetrahydrofolate + 1-(5'-Phosphoribosyl)-5-formamido-4-imidazolecarboxamide (R04560, EC 2.1.2.3). Catalysed by phosphoribosylaminoimidazolecarboxamide formyltransferase / IMP cyclohydrolase: A7E78_13985.

Name of this pathway: One carbon pool by folate - Syntrophotalea acetylenivorans
KEGG pathway pef00670
Class: Metabolism > Metabolism of cofactors and vitamins
